23S rRNA modification in Herpetosiphon aurantiacus DSM 785

Genome GCA_000018565.1 (Chloroflexota); 6 of 12 orthologous groups present.

- RlmK, 23S rRNA G2069 N7-methylase RlmK or C1962 C5-methylase RlmI (COG1092; EC 2.1.1.264): Haur_2998 (ABX05636.1, 397 aa), Haur_3492 (ABX06128.1, 560 aa), Haur_3701 (ABX06337.1, 394 aa), Haur_3845 (ABX06481.1, 291 aa), Haur_4997 (ABX07627.1, 334 aa)
  guanosine(2069) in 23S rRNA + S-adenosyl-L-methionine = N(2)-methylguanosine(2069) in 23S rRNA + S-adenosyl-L-homocysteine + H(+)
- RlmL, 23S rRNA G2445 N2-methylase RlmL (COG0116; EC 2.1.1.173): Haur_3569 (ABX06205.1, 430 aa)
  guanosine(2445) in 23S rRNA + S-adenosyl-L-methionine = N(2)-methylguanosine(2445) in 23S rRNA + S-adenosyl-L-homocysteine + H(+)
- RlmM, 23S rRNA C2498 (ribose-2'-O)-methylase RlmM (COG2933; EC 2.1.1.186): Haur_4304 (ABX06936.1, 354 aa)
  cytidine(2498) in 23S rRNA + S-adenosyl-L-methionine = 2'-O-methylcytidine(2498) in 23S rRNA + S-adenosyl-L-homocysteine + H(+)
- RlmN, 23S rRNA A2503 and tRNA A37 adenine C2-methylase RlmN (COG0820; EC 2.1.1.192): Haur_4305 (ABX06937.1, 363 aa)
  (1) adenosine(2503) in 23S rRNA + 2 reduced [2Fe-2S]-[ferredoxin] + 2 S-adenosyl-L-methionine = 2-methyladenosine(2503) in 23S rRNA + 5'-deoxyadenosine + L-methionine + 2 oxidized [2Fe-2S]-[ferredoxin] + S-adenosyl-L-homocysteine. (2) adenosine(37) in tRNA + 2 reduced [2Fe-2S]-[ferredoxin] + 2 S-adenosyl-L-methionine = 2-methyladenosine(37) in tRNA + 5'-deoxyadenosine + L-methionine + 2 oxidized [2Fe-2S]-[ferredoxin] + S-adenosyl-L-homocysteine
- RlhA, 23S rRNA C2501 and tRNA U34 5'-hydroxylation protein RlhA/YrrN/YrrO (COG0826): Haur_0703 (ABX03351.1, 841 aa)
- RluA, 23S rRNA- or tRNA-specific pseudouridine synthase RluA (COG0564; EC 5.4.99.28;EC 5.4.99.29): Haur_1169 (ABX03817.1, 312 aa), Haur_2903 (ABX05541.1, 323 aa), Haur_3492 (ABX06128.1, 560 aa)
  uridine(32) in tRNA = pseudouridine(32) in tRNA; uridine(746) in 23S rRNA = pseudouridine(746) in 23S rRNA
Not found in this genome: RlmE (COG0293), RlmF (COG3129), RlmH (COG1576), RlmJ (COG2961), MrnC (COG1939), YhaM (COG3481)
